Nucleotide metabolism > purines > ribonucleotide (RN) anabolism > succino-aminoimidazole-carboximide RN synthetase (PUR7)
Lotus japonicus, MapMan bin assignment (MapMan store resource 543)

Identifier: 6.1.1.7
Parent bin: Nucleotide metabolism > purines > ribonucleotide (RN) anabolism

Genes assigned to this bin (1):
- lotjagi1g1v0140400
